S-adenosyl-L-methionine biosynthesis in Bacillus safensis

Class: Amino-acid biosynthesis. Proteins placed by automatic annotation (unreviewed entries).

Sub-pathway: S-adenosyl-L-methionine from L-methionine
Step 1 of 1: methionine adenosyltransferase (EC 2.5.1.6). Genes: metK (FX981_02601, A0A5C0WKJ7)
  L-methionine + ATP + H2O = S-adenosyl-L-methionine + phosphate + diphosphate [RHEA:21080]
